# Benzoate degradation - Leptospira tipperaryensis
KEGG pathway laj00362
Organism: Leptospira tipperaryensis (Prokaryotes > Bacteria > Spirochaetota > Leptospira)
Projected from a reference pathway through KEGG orthologs, so not all of it need apply to this organism.
Class: Metabolism > Xenobiotics biodegradation and metabolism

## Reactions
- 4-Hydroxy-2-oxopentanoate => Acetaldehyde + Pyruvate. Acetaldehyde + Pyruvate <=> 4-Hydroxy-2-oxopentanoate (R00750, EC 4.1.3.39). Catalysed by 4-hydroxy 2-oxovalerate aldolase: A0128_07455.
- 2-Hydroxymuconate <=> gamma-Oxalocrotonate (R03966, EC 5.3.2.6). Catalysed by 4-oxalocrotonate tautomerase: A0128_14860, A0128_04555, A0128_10045.
- 3-Oxoadipyl-CoA => Succinyl-CoA + Acetyl-CoA. Succinyl-CoA + Acetyl-CoA <=> CoA + 3-Oxoadipyl-CoA (R00829, EC 2.3.1.16). Catalysed by acetyl-CoA acyltransferase: A0128_01130, A0128_12005.
- 4-Hydroxybenzoyl-CoA => 4-Hydroxybenzoate. 4-Hydroxybenzoyl-CoA + H2O <=> 4-Hydroxybenzoate + CoA (R01301, EC 3.1.2.23). Catalysed by 4-hydroxybenzoyl-CoA thioesterase: A0128_05635.
- 3-Oxopimeloyl-CoA => Glutaryl-CoA. 3-Oxopimeloyl-CoA + CoA <=> Glutaryl-CoA + Acetyl-CoA (R05586, EC 2.3.1.16). Catalysed by acetyl-CoA acyltransferase: A0128_01130, A0128_12005.
- Acetoacetyl-CoA => Acetyl-CoA. 2 Acetyl-CoA <=> CoA + Acetoacetyl-CoA (R00238, EC 2.3.1.16, 2.3.1.9). Catalysed by acetyl-CoA C-acetyltransferase: A0128_16350, A0128_18390, A0128_14960, A0128_03265; acetyl-CoA acyltransferase: A0128_01130, A0128_12005.

## Compounds on the reference map, across all species
Pyruvate; Acetyl-CoA; Oxaloacetate; Acetaldehyde; Catechol; Succinyl-CoA; Phenol; 4-Hydroxybenzoate; Benzoate; 2,3-Dihydroxybenzoate; 3,4-Dihydroxybenzoate; Acetoacetyl-CoA; Benzoyl-CoA; Glutaryl-CoA; Hydroquinone; 3-Hydroxybenzoate; 2-Hydroxy-2,4-pentadienoate; 2,5-Dihydroxybenzoate; 2-Hydroxymuconate semialdehyde; 3-Oxoadipate; Crotonoyl-CoA; Pimeloyl-CoA; (S)-3-Hydroxybutanoyl-CoA; 3-Carboxy-cis,cis-muconate; 2-Carboxy-2,5-dihydro-5-oxofuran-2-acetate; Benzene; Resorcinol; 2-Maleylacetate; 3-Oxoadipyl-CoA; Glutaconyl-1-CoA; cis,cis-Muconate; 2-Hydroxymuconate; 4-Methoxybenzoate; Benzene-1,2,4-triol; 4-Hydroxybenzoyl-CoA; gamma-Oxalocrotonate; 2-Oxo-2,3-dihydrofuran-5-acetate; 4-Hydroxy-2-oxopentanoate; 2-Pyrone-4,6-dicarboxylate; 3-Hydroxy-cis,cis-muconate; 4-Oxocyclohexanecarboxylate; cis-1,2-Dihydrobenzene-1,2-diol; 4-Carboxy-4-hydroxy-2-oxoadipate; (1E,3E)-4-Hydroxybuta-1,3-diene-1,2,4-tricarboxylate; trans-4-Hydroxycyclohexanecarboxylate; (1E)-4-Oxobut-1-ene-1,2,4-tricarboxylate; 3-Carboxy-2-hydroxymuconate semialdehyde; 4-Carboxy-2-hydroxymuconate semialdehyde; 3-Carboxy-2,5-dihydro-5-oxofuran-2-acetate; 2-Hydroxy-2-hydropyrone-4,6-dicarboxylate; Parapyruvate; 4-Methylene-2-oxoglutarate; (1R,6S)-1,6-Dihydroxycyclohexa-2,4-diene-1-carboxylate; Cyclohexa-1,5-diene-1-carbonyl-CoA; 2-Aminobenzenesulfonate; 3-Sulfocatechol; 3-Hydroxypimeloyl-CoA; 3-Oxopimeloyl-CoA; 6-Carboxyhex-2-enoyl-CoA; 6-Hydroxycyclohex-1-ene-1-carbonyl-CoA; Cyclohexa-2,5-diene-1-carbonyl-CoA; Cyclohexa-1,4-diene-1-carbonyl-CoA; Cyclohex-1-ene-1-carbonyl-CoA; 2-Hydroxycyclohexane-1-carbonyl-CoA; 2-Oxocyclohexane-1-carbonyl-CoA; 6-Oxocyclohex-1-ene-1-carbonyl-CoA; Cyclohexane-1-carboxylate; Cyclohexane-1-carbonyl-CoA; 5-Carboxy-2-pentenoyl-CoA; (S)-5-Oxo-2,5-dihydrofuran-2-acetate; 3,4-Didehydroadipyl-CoA; 3,4-Didehydroadipyl-CoA semialdehyde; 2,3-Epoxy-2,3-dihydrobenzoyl-CoA; 2,6-Dihydroxybenzoate; cis-4-Hydroxycyclohexane-1-carboxylate; 4-Oxocyclohex-2-ene-1-carboxylate; 4-Oxocyclohex-2,5-dienecarboxylate

## Related pathways
- Glycolysis / Gluconeogenesis; Citrate cycle (TCA cycle); Tyrosine metabolism; Phenylalanine metabolism; Chlorocyclohexane and chlorobenzene degradation; Aminobenzoate degradation; Folate biosynthesis
